One subsystem of EMBL GEMs Paracoccus chinensis CGMCC 1 7655, a genome-scale metabolic model of Paracoccus chinensis CGMCC 1 7655: 3 reactions and 1 gene.
The model file names no subsystems; reactions are grouped by the subsystem or pathway that their identifiers have in BiGG, VMH, KEGG or MetaCyc, so a group may be only a fragment of its pathway.

1. Dihydropyrimidinase (5,6-dihydrouracil), EC 3.5.2.2
   5,6-dihydrouracil + H2O => H+ + N-Carbamoyl-beta-alanine  (cytosol)

2. B-ureidopropionase, EC 3.5.1.6
   2 H+ + H2O + N-Carbamoyl-beta-alanine => Beta-Alanine + CO2 + Ammonium  (cytosol)
   Genes: WP_090753567.1

3. Dihydrouracil dehydrogenase (NADP), EC 1.3.1.2
   5,6-dihydrouracil + NADP+ <=> H+ + NADPH + Uracil  (cytosol)

Subsystem: Pyrimidine catabolism